L-tryptophan biosynthesis in Mucilaginibacter mali

Class: Amino-acid biosynthesis. Proteins placed by automatic annotation (unreviewed entries).

Sub-pathway: L-tryptophan from chorismate
Step 3 of 5: phosphoribosylanthranilate isomerase (EC 5.3.1.24). Genes: trpF (HQ865_12095, A0A7D4Q3Q8)
  N-(5-phospho-beta-D-ribosyl)anthranilate = 1-(2-carboxyphenylamino)-1-deoxy-D-ribulose 5-phosphate [RHEA:21540]
Step 4 of 5: indole-3-glycerol-phosphate synthase (EC 4.1.1.48). Genes: trpC (HQ865_21620, A0A7D4UE96)
  1-(2-carboxyphenylamino)-1-deoxy-D-ribulose 5-phosphate + H(+) = (1S,2R)-1-C-(indol-3-yl)glycerol 3-phosphate + CO2 + H2O [RHEA:23476]
Step 5 of 5: tryptophan synthase (EC 4.2.1.20). Genes: trpB (HQ865_12090, A0A7D4Q1A6), trpA (HQ865_12085, A0A7D4QA00)
  (1S,2R)-1-C-(indol-3-yl)glycerol 3-phosphate + L-serine = D-glyceraldehyde 3-phosphate + L-tryptophan + H2O [RHEA:10532]
